Histidine biosynthesis in Pengzhenrongella sicca LRZ-2

Genome GCF_017569225.1 (Actinomycetota); 10 of 11 orthologous groups present.

- PrsA, Phosphoribosylpyrophosphate synthetase (COG0462; EC 2.7.6.1): J4E96_RS16595 (WP_319637784.1, 326 aa)
- HisG, ATP phosphoribosyltransferase (COG0040; EC 2.4.2.17): J4E96_RS10410 (WP_227422043.1, 281 aa)
- HisI2, Phosphoribosyl-ATP pyrophosphohydrolase (COG0140; EC 3.6.1.31): J4E96_RS10405 (WP_227422042.1, 87 aa)
- HisI1, Phosphoribosyl-AMP cyclohydrolase (COG0139; EC 3.5.4.19): J4E96_RS07605 (WP_227425153.1, 137 aa)
- HisA, Phosphoribosylformimino-5-aminoimidazole carboxamide ribonucleotide (ProFAR) isomerase (COG0106; EC 5.3.1.16): J4E96_RS06935 (WP_227425037.1, 246 aa)
- HisF, Imidazole glycerol-phosphate, synthase subunit (COG0107; EC 4.3.2.10): J4E96_RS07585 (WP_227425150.1, 256 aa)
- HisH, Imidazole glycerol-phosphate synthase, glutamine amidotransferase subunit (COG0118; EC 4.3.2.10): J4E96_RS06930 (WP_227425036.1, 212 aa)
- HisB2, Imidazole glycerol-phosphate dehydratase (COG0131; EC 4.2.1.19): J4E96_RS06920 (WP_227425034.1, 203 aa)
- HIS2, Histidinol phosphatase, PHP family (COG1387; EC 3.1.3.15): J4E96_RS10630 (WP_227425732.1, 358 aa)
- HisD, Histidinol dehydrogenase (COG0141; EC 1.1.1.23): J4E96_RS06875 (WP_227425026.1, 440 aa)
Not found in this genome: HisB1/GmhB (COG0241)
